Organism: Methanosalsum zhilinae DSM 4017. Proteins placed by automatic annotation (unreviewed entries).

Sub-pathway: FAD from FMN
Step 1 of 1: FAD synthase (EC 2.7.7.2). Genes: ribL (Mzhil_0891, F7XL96)
  FMN + ATP + H(+) = FAD + diphosphate [RHEA:17237]

Pathway: FAD biosynthesis (cofactor biosynthesis) in Methanosalsum zhilinae DSM 4017.
